# Nutrient uptake > metal homeostasis > iron > chelation-based strategy uptake > phytosiderophore biosynthesis

Organism: Sequoiadendron giganteum
Source: MapMan bin assignment (PLAZA 5.0)

Nutrient uptake > metal homeostasis > iron > chelation-based strategy uptake > phytosiderophore biosynthesis > nicotianamine synthase (2):
SEGI_02221 SEGI_26353

Identifier: 25.4.2.2.1
Parent bin: Nutrient uptake > metal homeostasis > iron > chelation-based strategy uptake
Child terms with annotated genes: Nutrient uptake > metal homeostasis > iron > chelation-based strategy uptake > phytosiderophore biosynthesis > nicotianamine synthase (2)
